Subunit: DHX34
Organism: Homo sapiens

Predicted complexes listed under this subunit:
1. DHX34, CDPF1 [hu.MAP3]